Thiamine diphosphate biosynthesis in Friedmanniomyces simplex

Class: Cofactor biosynthesis. Proteins placed by automatic annotation (unreviewed entries).

Sub-pathway: thiamine phosphate from 4-amino-2-methyl-5-diphosphomethylpyrimidine and 4-methyl-5-(2-phosphoethyl)-thiazole
Step 1 of 1: thiamine phosphate synthase (EC 2.5.1.3); hydroxyethylthiazole kinase (EC 2.7.1.50). Genes: B0A55_03759 (A0A4U0XFQ1)
  4-methyl-5-(2-phosphooxyethyl)-thiazole + 4-amino-2-methyl-5-(diphosphooxymethyl)pyrimidine + H(+) = thiamine phosphate + diphosphate [RHEA:22328]
  2-[(2R,5Z)-2-carboxy-4-methylthiazol-5(2H)-ylidene]ethyl phosphate + 4-amino-2-methyl-5-(diphosphooxymethyl)pyrimidine + 2 H(+) = thiamine phosphate + CO2 + diphosphate [RHEA:47844]
  2-(2-carboxy-4-methylthiazol-5-yl)ethyl phosphate + 4-amino-2-methyl-5-(diphosphooxymethyl)pyrimidine + 2 H(+) = thiamine phosphate + CO2 + diphosphate [RHEA:47848]
  5-(2-hydroxyethyl)-4-methylthiazole + ATP = 4-methyl-5-(2-phosphooxyethyl)-thiazole + ADP + H(+) [RHEA:24212]

Not placed at a step:
Member. Genes: B0A55_04381 (A0A4U0XJY3)
  N(6)-(pyridoxal phosphate)-L-lysyl-[4-amino-5-hydroxymethyl-2-methylpyrimidine phosphate synthase] + L-histidyl-[4-amino-5-hydroxymethyl-2-methylpyrimidine phosphate synthase] + 2 Fe(3+) + 4 H2O = L-lysyl-[4-amino-5-hydroxymethyl-2-methylpyrimidine phosphate synthase] + (2S)-2-amino-5-hydroxy-4-oxopentanoyl-[4-amino-5-hydroxymethyl-2-methylpyrimidine phosphate synthase] + 4-amino-2-methyl-5-(phosphooxymethyl)pyrimidine + 3-oxopropanoate + 2 Fe(2+) + 2 H(+) [RHEA:65756]
Other members. Genes: B0A55_13206 (A0A4U0VKL2)
